Biosynthesis of various plant secondary metabolites - Minicystis rosea
KEGG pathway mrm00999
Organism: Minicystis rosea (Prokaryotes > Bacteria > Myxococcota > Minicystis)
Projected from a reference pathway through KEGG orthologs, so not all of it need apply to this organism.
Class: Metabolism > Biosynthesis of other secondary metabolites

Reactions:
L-Methionine => S-Adenosyl-L-methionine. Orthophosphate + Diphosphate + S-Adenosyl-L-methionine <=> ATP + L-Methionine + H2O (R00177, EC 2.5.1.6). Catalysed by S-adenosylmethionine synthetase: A7982_10749.
cis-beta-D-Glucosyl-2-hydroxycinnamate => cis-2-Hydroxycinnamate. cis-beta-D-Glucosyl-2-hydroxycinnamate + H2O <=> cis-2-Hydroxycinnamate + D-Glucose (R04998, EC 3.2.1.21). Catalysed by beta-glucosidase: A7982_10784, A7982_03348, A7982_05153.
3-Dehydroshikimate => 3,5-Dehydroshikimate. 3-Dehydroshikimate + NADP+ <=> 3,5-Dehydroshikimate + NADPH + H+ (R12885, EC 1.1.1.25). Catalysed by shikimate dehydrogenase: A7982_00288.
